Acarbose and validamycin biosynthesis - Janthinobacterium tructae
KEGG pathway jas00525
Organism: Janthinobacterium tructae (Prokaryotes > Bacteria > Betaproteobacteria > Janthinobacterium)
Genes are placed on KEGG's reference pathway by orthology. The organism may not use every step.
Class: Metabolism > Biosynthesis of other secondary metabolites

## Reactions
* Acarbose => Acarbose 7IV-phosphate. ATP + Acarbose <=> ADP + Acarbose 7IV-phosphate (R11184, EC 2.7.1.187). Catalysed by acarbose 7IV-phosphotransferase: FJQ89_00455.
* D-Glucose 1-phosphate => dTDP-glucose. dTTP + D-Glucose 1-phosphate <=> Diphosphate + dTDP-glucose (R02328, EC 2.7.7.24). Catalysed by glucose-1-phosphate thymidylyltransferase: rfbA (FJQ89_13845), rfbA (FJQ89_16115), rfbA (FJQ89_16200).
* dTDP-glucose => dTDP-4-oxo-6-deoxy-D-glucose. dTDP-glucose <=> dTDP-4-oxo-6-deoxy-D-glucose + H2O (R06513, EC 4.2.1.46). Catalysed by dTDP-glucose 4,6-dehydratase: rfbB (FJQ89_13840), rfbB (FJQ89_16110), rfbB (FJQ89_16205).
